# Protein biosynthesis > aminoacyl-tRNA synthetase activities > serine-tRNA ligase

Organism: Capsicum annuum
Source: MapMan bin assignment (PLAZA 5.0)

Genes assigned to this bin (3):
- CAN.G857.9
- CAN.G134.54
- CAN.G1077.17

Identifier: 17.2.18
Parent bin: Protein biosynthesis > aminoacyl-tRNA synthetase activities
